Predicted complex CFAP141-KIF20B
Organism: Homo sapiens
Complex Portal accession: CPX-17568

Components:
1. CFAP141 (Cilia- and flagella-associated protein 141, UniProt Q5VU69)
2. KIF20B (Kinesin-like protein KIF20B, UniProt Q96Q89)

hu.MAP: huMAP3_12530.1
Evidence: machine learning method evidence used in automatic assertion (ECO:0008004)